Chorismate biosynthesis in Halomonas elongata DSM 2581

Class: Metabolic intermediate biosynthesis. Proteins placed by automatic annotation (unreviewed entries).

Sub-pathway: chorismate from D-erythrose 4-phosphate and phosphoenolpyruvate
Step 1 of 7: 3-deoxy-7-phosphoheptulonate synthase (EC 2.5.1.54). Genes: aroF1 (HELO_3030, E1V4H6), aroF2 (HELO_3781, E1V8K9)
  D-erythrose 4-phosphate + phosphoenolpyruvate + H2O = 7-phospho-2-dehydro-3-deoxy-D-arabino-heptonate + phosphate [RHEA:14717]
Step 2 of 7: 3-dehydroquinate synthase (EC 4.2.3.4). Genes: aroB (HELO_3754, E1V8I2)
  7-phospho-2-dehydro-3-deoxy-D-arabino-heptonate = 3-dehydroquinate + phosphate [RHEA:21968]
Step 3 of 7: 3-dehydroquinate dehydratase (EC 4.2.1.10). Genes: aroQ (HELO_3975, E1V9X1)
  3-dehydroquinate = 3-dehydroshikimate + H2O [RHEA:21096]
Step 4 of 7: shikimate dehydrogenase (NADP(+)) (EC 1.1.1.25). Genes: aroE (HELO_1380, E1V6D4)
  shikimate + NADP(+) = 3-dehydroshikimate + NADPH + H(+) [RHEA:17737]
Step 5 of 7: shikimate kinase (EC 2.7.1.71). Genes: aroK (HELO_3755, E1V8I3)
  shikimate + ATP = 3-phosphoshikimate + ADP + H(+) [RHEA:13121]
Step 6 of 7: 3-phosphoshikimate 1-carboxyvinyltransferase (EC 2.5.1.19). Genes: aroA (HELO_2718, E1V3C3)
  3-phosphoshikimate + phosphoenolpyruvate = 5-O-(1-carboxyvinyl)-3-phosphoshikimate + phosphate [RHEA:21256]
Step 7 of 7: chorismate synthase (EC 4.2.3.5). Genes: aroC (HELO_3397, E1V6B1)
  5-O-(1-carboxyvinyl)-3-phosphoshikimate = chorismate + phosphate [RHEA:21020]
